Organism: Aulographum hederae CBS 113979. Proteins placed by automatic annotation (unreviewed entries).

Other members. Genes: K402DRAFT_341819 (A0A6G1GLW0)

Pathway: 7,8-dihydroneopterin triphosphate biosynthesis (cofactor biosynthesis) in Aulographum hederae CBS 113979.
